# Biosynthesis of various plant secondary metabolites - Meyerozyma guilliermondii
KEGG pathway pgu00999
Organism: Meyerozyma guilliermondii (Eukaryotes > Fungi > Ascomycetes > Pichiomycetes)
Genes are placed on KEGG's reference pathway by orthology. The organism may not use every step.
Class: Metabolism > Biosynthesis of other secondary metabolites

[Reactions]
  L-Methionine => S-Adenosyl-L-methionine. Orthophosphate + Diphosphate + S-Adenosyl-L-methionine <=> ATP + L-Methionine + H2O (R00177, EC 2.5.1.6). Catalysed by S-adenosylmethionine synthetase: PGUG_03301.
  cis-beta-D-Glucosyl-2-hydroxycinnamate => cis-2-Hydroxycinnamate. cis-beta-D-Glucosyl-2-hydroxycinnamate + H2O <=> cis-2-Hydroxycinnamate + D-Glucose (R04998, EC 3.2.1.21). Catalysed by beta-glucosidase: PGUG_03916, PGUG_02874, PGUG_02293, PGUG_00115, PGUG_00117.
  3-Dehydroshikimate => 3,5-Dehydroshikimate. 3-Dehydroshikimate + NADP+ <=> 3,5-Dehydroshikimate + NADPH + H+ (R12885, EC 1.1.1.25). Catalysed by pentafunctional AROM polypeptide: PGUG_03670.
